Pathway: map04900 - Fusarium keratoplasticum
KEGG pathway fkr04900
Organism: Fusarium keratoplasticum (Eukaryotes > Fungi > Ascomycetes > Sordariomycetes)
The steps and any description are KEGG's general ones. This genome's genes are matched to them by orthology.

Genes:
- NCS57_00415300: AB hydrolase-1 domain-containing protein [K01052; EC 3.1.1.13]
- NCS57_00863500: Hydrolase-4 domain-containing protein [K01054; EC 3.1.1.23]
- NCS57_01247900: Hydrolase-4 domain-containing protein [K01054; EC 3.1.1.23]
- NCS57_01233500: hypothetical protein [K01593; EC 4.1.1.28, 4.1.1.105]
- NCS57_01133100: Protein kinase gsk3 [K03083; EC 2.7.11.26]
- NCS57_00123500: hypothetical protein [K03283]
- NCS57_00133800: Ribosome-associated molecular chaperone SSB1 [K03283]
- NCS57_01260200: hypothetical protein [K04079]
- NCS57_00551400: Mitogen-activated protein kinase [K04371; EC 2.7.11.24]
- NCS57_00873800: hypothetical protein [K04536]
- NCS57_00273800: hypothetical protein [K04630]
- NCS57_00503800: hypothetical protein [K04630]
- NCS57_01031000: hypothetical protein [K04630]
- NCS57_00153900: Histone deacetylase [K06067; EC 3.5.1.98]
- NCS57_00345800: Non-specific serine/threonine protein kinase [K07203; EC 2.7.11.1]
- NCS57_00293100: beta-tubulin [K07375]
- NCS57_00643400: Tubulin beta chain [K07375]
- NCS57_00953000: beta-tubulin family protein [K07375]
- NCS57_01453200: beta-tubulin family protein [K07375]
- NCS57_00055600: Mediator of RNA polymerase II transcription subunit 14 [K15156]
